Archaeosine-tRNA biosynthesis in Stygiolobus caldivivus

Class: tRNA modification. Proteins placed by automatic annotation (unreviewed entries).

Member: tRNA-guanine(15) transglycosylase (EC 2.4.2.48). Genes: tgtA (KN1_18910, A0A8D5U777)
  guanosine(15) in tRNA + 7-cyano-7-carbaguanine = 7-cyano-7-carbaguanosine(15) in tRNA + guanine [RHEA:43164]
